Dioxin degradation - Achromobacter aegrifaciens
KEGG pathway aaeg00621
Organism: Achromobacter aegrifaciens (Prokaryotes > Bacteria > Betaproteobacteria > Achromobacter)
Derived from the reference map by orthology, which does not show that the pathway is active here.
Class: Metabolism > Xenobiotics biodegradation and metabolism

Reactions
2-Hydroxy-2,4-pentadienoate => 4-Hydroxy-2-oxopentanoate. 2-Hydroxy-2,4-pentadienoate + H2O <=> 4-Hydroxy-2-oxopentanoate (R02601, EC 4.2.1.80). Catalysed by 2-keto-4-pentenoate hydratase: RA224_07920.
2-Hydroxymuconate <=> gamma-Oxalocrotonate (R03966, EC 5.3.2.6). Catalysed by 4-oxalocrotonate tautomerase: RA224_08325, RA224_14740.
